Organism: Davidia involucrata
Source: MapMan bin assignment (PLAZA 5.0)

Genes assigned to this bin (5):
Dinv27933, Dinv17359, Dinv26983, Dinv06855, Dinv40605

MapMan bin: Phytohormone action > signalling peptides > NCRP (non-cysteine-rich-peptide) category > IDL-peptide activity > IDA/IDL-peptide receptor (HAESA)
Identifier: 11.10.1.5.2
Parent bin: Phytohormone action > signalling peptides > NCRP (non-cysteine-rich-peptide) category > IDL-peptide activity
